# Photosynthesis > photophosphorylation > chlororespiration > NADH dehydrogenase-like (NDH) complex > assembly and maintenance > assembly factor (CRR9)

Organism: Spirodela polyrhiza
Source: MapMan bin assignment (MapMan store resource 545)

Genes assigned to this bin (1):
- spipo14g0056900

Identifier: 1.1.8.1.6.10
Parent bin: Photosynthesis > photophosphorylation > chlororespiration > NADH dehydrogenase-like (NDH) complex > assembly and maintenance
